Inorganic Ion Transport and Metabolism in Comamonas serinivorans DSM 26136
Subsystem of EMBL GEMs Comamonas serinivorans DSM 26136, a genome-scale metabolic model of Comamonas serinivorans DSM 26136. It holds 34 reactions and 28 genes.
The model file names no subsystems; reactions are grouped by the subsystem or pathway that their identifiers have in BiGG, VMH, KEGG or MetaCyc, so a group may be only a fragment of its pathway.

1. Arsenate reductase, EC 1.20.4.1
   Arsenate + 2 Reduced glutathione -> Arsenite + Oxidized glutathione + H2O  (cytosol)
   Genes: WP_087276847.1

2. Calcium / sodium antiporter (1:1)
   Calcium [cytosol] + Sodium [periplasm] <-> Sodium [cytosol] + Calcium [periplasm]

3. Cadmium (+2) transport in via permease (no H+)
   Cadmium [periplasm] -> Cadmium [cytosol]
   Genes: WP_087278650.1

4. Chloride transport out via proton antiport (2:1) (periplasm)
   H+ [cytosol] + 2 Chloride [periplasm] -> 2 Chloride [cytosol] + H+ [periplasm]
   Genes: WP_087283162.1

5. Cobalt transport in via permease (no H+)
   Co2+ [periplasm] -> Co2+ [cytosol]
   Genes: WP_087276576.1 or WP_087278650.1

6. Cuprous Oxidase (Cu+1), EC 1.16.3
   4 Cu+ + 4 H+ + O2 -> 4 Cu2+ + 2 H2O  (periplasm)
   Genes: WP_087276968.1

7. Copper transport in via permease (no H+)
   Cu2+ [periplasm] -> Cu2+ [cytosol]
   Genes: WP_087278650.1

8. Copper (Cu+2) ABC transporter (periplasm), EC 3.6.3.4
   ATP [cytosol] + Cu2+ [cytosol] + H2O [cytosol] -> ADP [cytosol] + H+ [cytosol] + Phosphate [cytosol] + Cu2+ [periplasm]
   Genes: WP_087276559.1

9. FMNH2-dependent monooxygenase, EC 1.14.14.5
   Reduced FMN + Isethionic acid + O2 -> FMN + Glycolaldehyde + H+ + H2O + Sulfite  (cytosol)
   Genes: WP_087280598.1 or WP_087282685.1

10. FMNH2-dependent monooxygenase (methanesulfonate), EC 1.14.14.5
   Reduced FMN + Methanesulfonate + O2 -> Formaldehyde + FMN + H+ + H2O + Sulfite  (cytosol)
   Genes: WP_087280598.1 or WP_087282685.1

11. FMNH2-dependent monooxygenase (ethanesulfonate)
   Ethanesulfonate + Reduced FMN + O2 -> Acetaldehyde + FMN + H+ + H2O + Sulfite  (cytosol)
   Genes: WP_087280598.1 or WP_087282685.1

12. FMNH2-dependent monooxygenase (butanesulfonate), EC 1.14.14.5
   Butanesulfonate + Reduced FMN + O2 -> Butanal + FMN + H+ + H2O + Sulfite  (cytosol)
   Genes: WP_087280598.1 or WP_087282685.1

13. FMNH2-dependent monooxygenase (sulfoacetate)
   Reduced FMN + O2 + Sulfoacetate -> FMN + Glyoxylate + H+ + H2O + Sulfite  (cytosol)
   Genes: WP_087280598.1 or WP_087282685.1

14. Iron (II) transport via ABC system (periplasm)
   ATP [cytosol] + H2O [cytosol] + Fe2+ [periplasm] -> ADP [cytosol] + Fe2+ [cytosol] + H+ [cytosol] + Phosphate [cytosol]
   Genes: WP_087277954.1 or WP_087281501.1

15. Iron (+2) transport in via permease (no H+)
   Fe2+ [periplasm] -> Fe2+ [cytosol]
   Genes: WP_087278650.1

16. Enterochelin transport (secretion periplasm)
   Enterochelin [periplasm] + H+ [periplasm] -> H+ [cytosol] + Enterochelin [extracellular space]
   Genes: WP_087278603.1 or WP_087284631.1

17. Ferroxidase, EC 1.16.3.1
   4 Fe2+ + 4 H+ + O2 -> 4 Fe3+ + 2 H2O  (periplasm)
   Genes: WP_087276968.1

18. Magnesium (+2) transport in via diffusion
   Magnesium [periplasm] -> Magnesium [cytosol]
   Genes: WP_087276576.1

19. Magnesium (Mg+2) ABC transporter (ubtake, periplasm), EC 3.6.3.2
   ATP [cytosol] + H2O [cytosol] + Magnesium [periplasm] -> ADP [cytosol] + H+ [cytosol] + Magnesium [cytosol] + Phosphate [cytosol]
   Genes: WP_087284046.1

20. Manganese transport in via permease (no H+)
   Mn2+ [periplasm] -> Mn2+ [cytosol]
   Genes: WP_087278650.1

21. Molybdate transport via ABC system (periplasm), EC 3.6.3.29
   ATP [cytosol] + H2O [cytosol] + Molybdate [periplasm] -> ADP [cytosol] + H+ [cytosol] + Molybdate [cytosol] + Phosphate [cytosol]
   Genes: WP_087279134.1 and WP_087282843.1 and WP_087282845.1 and WP_087282847.1

22. Sodium transport out via proton antiport (cytoplasm to periplasm)
   Sodium [cytosol] + H+ [periplasm] -> H+ [cytosol] + Sodium [periplasm]
   Genes: WP_087280429.1 or WP_087281026.1

23. Ammonia reversible transport (periplasm)
   Ammonium [periplasm] <-> Ammonium [cytosol]
   Genes: WP_087283837.1 (can also be spontaneous)

24. Nitrite transport in via proton symport, reversible (periplasm)
   H+ [periplasm] + Nitrite [periplasm] <-> H+ [cytosol] + Nitrite [cytosol]

25. O2 transport via diffusion (periplasm)
   O2 [periplasm] <-> O2 [cytosol]
   Genes: none (spontaneous)

26. Phosphate reversible transport via symport (periplasm)
   H+ [periplasm] + Phosphate [periplasm] <-> H+ [cytosol] + Phosphate [cytosol]
   Genes: WP_087281476.1

27. Phosphate transport via ABC system (uptake, periplasm), EC 3.6.3.27
   ATP [cytosol] + H2O [cytosol] + Phosphate [periplasm] -> ADP [cytosol] + H+ [cytosol] + 2 Phosphate [cytosol]
   Genes: WP_087278603.1 and WP_087278606.1 and WP_087278609.1 and WP_087284278.1

28. Sulfate transport via ABC system (periplasm), EC 3.6.3.25
   ATP [cytosol] + H2O [cytosol] + Sulfate [periplasm] -> ADP [cytosol] + H+ [cytosol] + Phosphate [cytosol] + Sulfate [cytosol]
   Genes: WP_087279134.1 and WP_087282843.1 and WP_087282845.1 and WP_087282847.1

29. Thiosulfate transport via ABC system (periplasm), EC 3.6.3.25
   ATP [cytosol] + H2O [cytosol] + Thiosulfate [periplasm] -> ADP [cytosol] + H+ [cytosol] + Phosphate [cytosol] + Thiosulfate [cytosol]
   Genes: WP_087279134.1 and WP_087282843.1 and WP_087282845.1 and WP_087282847.1

30. Zinc transport in via permease (no H+)
   Zinc [periplasm] -> Zinc [cytosol]
   Genes: WP_087278650.1

31. Potassium transport in via proton symport (periplasm)
   H+ [periplasm] + Potassium [periplasm] -> H+ [cytosol] + Potassium [cytosol]
   Genes: WP_087276388.1 or WP_087283556.1 or (WP_087283556.1 and WP_087283558.1)

32. Potassium transport out via proton antiport (periplasm)
   Potassium [cytosol] + H+ [periplasm] -> H+ [cytosol] + Potassium [periplasm]
   Genes: WP_087280429.1 or WP_087281026.1 or WP_087281081.1

33. Nickle (Ni+2) transport out via proton antiport (periplasm)
   Nickel [cytosol] + H+ [periplasm] -> H+ [cytosol] + Nickel [periplasm]

34. Nickel (+2) transport in via permease (no H+)
   Nickel [periplasm] -> Nickel [cytosol]
   Genes: WP_087276576.1

Genes: WP_087276847.1, WP_087278650.1, WP_087283162.1, WP_087276576.1, WP_087276968.1, WP_087276559.1, WP_087280598.1, WP_087282685.1, WP_087277954.1, WP_087281501.1, WP_087278603.1, WP_087284631.1, WP_087276388.1, WP_087283556.1, WP_087283558.1, WP_087280429.1, WP_087281026.1, WP_087281081.1, WP_087284046.1, WP_087279134.1, WP_087282843.1, WP_087282845.1, WP_087282847.1, WP_087283837.1, WP_087281476.1, WP_087278606.1, WP_087278609.1, WP_087284278.1